Folate biosynthesis - Rhizobium bangladeshense
KEGG pathway rban00790
Organism: Rhizobium bangladeshense (Prokaryotes > Bacteria > Alphaproteobacteria > Rhizobium)
Projected from a reference pathway through KEGG orthologs, so not all of it need apply to this organism.
Only part of this genome's gene assignments is listed here.
Class: Metabolism > Metabolism of cofactors and vitamins

Tetrahydrofolate biosynthesis, GTP => THF (module M00126, complete in this genome):
1. GTP => Formamidopyrimidine nucleoside triphosphate. GTP + H2O <=> Formamidopyrimidine nucleoside triphosphate (R00428, EC 3.5.4.16). Catalysed by GTP cyclohydrolase IA: folE (J2J98_10995).
2. Formamidopyrimidine nucleoside triphosphate => 2,5-Diaminopyrimidine nucleoside triphosphate. Formamidopyrimidine nucleoside triphosphate + H2O <=> 2,5-Diaminopyrimidine nucleoside triphosphate + Formate (R05046, EC 3.5.4.16). Catalysed by GTP cyclohydrolase IA: folE.
3. 2,5-Diaminopyrimidine nucleoside triphosphate <=> 2,5-Diamino-6-(5'-triphosphoryl-3',4'-trihydroxy-2'-oxopentyl)-amino-4-oxopyrimidine (R05048, EC 3.5.4.16). Catalysed by GTP cyclohydrolase IA: folE.
4. 2,5-Diamino-6-(5'-triphosphoryl-3',4'-trihydroxy-2'-oxopentyl)-amino-4-oxopyrimidine => 7,8-Dihydroneopterin 3'-triphosphate. 7,8-Dihydroneopterin 3'-triphosphate + H2O <=> 2,5-Diamino-6-(5'-triphosphoryl-3',4'-trihydroxy-2'-oxopentyl)-amino-4-oxopyrimidine (R04639, EC 3.5.4.16). Catalysed by GTP cyclohydrolase IA: folE.
5. 7,8-Dihydroneopterin 3'-triphosphate => Dihydroneopterin phosphate. 7,8-Dihydroneopterin 3'-triphosphate + H2O <=> Dihydroneopterin phosphate + Diphosphate (R04638, EC 3.6.1.67). Catalysed by dihydroneopterin triphosphate diphosphatase: J2J98_19960.
6. Dihydroneopterin phosphate => 7,8-Dihydroneopterin. Reaction R04621.
7. 7,8-Dihydroneopterin => 6-(Hydroxymethyl)-7,8-dihydropterin. 7,8-Dihydroneopterin <=> Glycolaldehyde + 6-(Hydroxymethyl)-7,8-dihydropterin (R03504, EC 4.1.2.25). Catalysed by 7,8-dihydroneopterin aldolase/epimerase/oxygenase: folB (J2J98_11705).
8. 6-(Hydroxymethyl)-7,8-dihydropterin => 6-Hydroxymethyl-7,8-dihydropterin diphosphate. ATP + 6-(Hydroxymethyl)-7,8-dihydropterin <=> AMP + 6-Hydroxymethyl-7,8-dihydropterin diphosphate (R03503, EC 2.7.6.3). Catalysed by 2-amino-4-hydroxy-6-hydroxymethyldihydropteridine diphosphokinase: folK (J2J98_11700).
9. From the product of step 7: 6-(Hydroxymethyl)-7,8-dihydropterin => Dihydropteroate. 6-(Hydroxymethyl)-7,8-dihydropterin + 4-Aminobenzoate <=> Dihydropteroate + H2O (R03066, EC 2.5.1.15). Catalysed by dihydropteroate synthase: folP (J2J98_11710).
10. From the product of step 8: 6-Hydroxymethyl-7,8-dihydropterin diphosphate => Dihydropteroate. 6-Hydroxymethyl-7,8-dihydropterin diphosphate + 4-Aminobenzoate <=> Diphosphate + Dihydropteroate (R03067, EC 2.5.1.15). Catalysed by dihydropteroate synthase: folP.
11. Dihydropteroate => Dihydrofolate. ATP + Dihydropteroate + L-Glutamate <=> ADP + Orthophosphate + Dihydrofolate (R02237, EC 6.3.2.12, 6.3.2.17). Catalysed by dihydrofolate synthase / folylpolyglutamate synthase: J2J98_00120.
12. Dihydrofolate <=> Tetrahydrofolate. Tetrahydrofolate + NAD+ <=> Dihydrofolate + NADH + H+ (R00936, EC 1.5.1.3). Catalysed by dihydrofolate reductase: J2J98_14100. Alternatively: Tetrahydrofolate + NADP+ <=> Dihydrofolate + NADPH + H+ (R00939, EC 1.5.1.3). Catalysed by dihydrofolate reductase: J2J98_14100.

PreQ1 biosynthesis, GTP => 7-Aminomethyl-7-deazaguanine (module M00988, complete in this genome):
1. GTP => Formamidopyrimidine nucleoside triphosphate. Reaction R00428 (folE), as in step 1 of module M00126.
2. Formamidopyrimidine nucleoside triphosphate => 2,5-Diaminopyrimidine nucleoside triphosphate. Reaction R05046 (folE), as in step 2 of module M00126.
3. 2,5-Diaminopyrimidine nucleoside triphosphate => 2,5-Diamino-6-(5'-triphosphoryl-3',4'-trihydroxy-2'-oxopentyl)-amino-4-oxopyrimidine. Reaction R05048 (folE), as in step 3 of module M00126.
4. 2,5-Diamino-6-(5'-triphosphoryl-3',4'-trihydroxy-2'-oxopentyl)-amino-4-oxopyrimidine => 7,8-Dihydroneopterin 3'-triphosphate. Reaction R04639 (folE), as in step 4 of module M00126.
5. 7,8-Dihydroneopterin 3'-triphosphate => 6-Carboxy-5,6,7,8-tetrahydropterin. 7,8-Dihydroneopterin 3'-triphosphate + H2O <=> 6-Carboxy-5,6,7,8-tetrahydropterin + Acetaldehyde + Triphosphate (R09959, EC 4.1.2.50). Catalysed by 6-pyruvoyltetrahydropterin/6-carboxytetrahydropterin synthase: queD (J2J98_18940).
6. 6-Carboxy-5,6,7,8-tetrahydropterin => 7-Carboxy-7-carbaguanine. 6-Carboxy-5,6,7,8-tetrahydropterin <=> 7-Carboxy-7-carbaguanine + Ammonia (R10002, EC 4.3.99.3). Catalysed by 7-carboxy-7-deazaguanine synthase: queE (J2J98_18945).
7. 7-Carboxy-7-carbaguanine => 7-Cyano-7-carbaguanine. 2 ATP + Ammonia + 7-Carboxy-7-carbaguanine <=> 2 AMP + 2 Diphosphate + 7-Cyano-7-carbaguanine (R09978, EC 6.3.4.20). Catalysed by 7-cyano-7-deazaguanine synthase: queC (J2J98_18935).
8. 7-Cyano-7-carbaguanine => 7-Aminomethyl-7-carbaguanine. 7-Aminomethyl-7-carbaguanine + 2 NADP+ <=> 7-Cyano-7-carbaguanine + 2 NADPH + 2 H+ (R07605, EC 1.7.1.13). Catalysed by 7-cyano-7-deazaguanine reductase: queF (J2J98_15465).

Molybdenum cofactor biosynthesis, GTP => molybdenum cofactor (module M00880, complete in this genome):
1. GTP => (8S)-3',8-Cyclo-7,8-dihydroguanosine 5'-triphosphate. GTP + S-Adenosyl-L-methionine + Reduced acceptor <=> (8S)-3',8-Cyclo-7,8-dihydroguanosine 5'-triphosphate + 5'-Deoxyadenosine + L-Methionine + Acceptor (R09394, EC 4.1.99.22). Catalysed by GTP 3',8-cyclase: moaA (J2J98_11990).
2. (8S)-3',8-Cyclo-7,8-dihydroguanosine 5'-triphosphate => Precursor Z. (8S)-3',8-Cyclo-7,8-dihydroguanosine 5'-triphosphate + H2O <=> Precursor Z + Diphosphate (R11372, EC 4.6.1.17). Catalysed by cyclic pyranopterin monophosphate synthase: moaC (J2J98_10865).
3. Precursor Z => Molybdopterin. Precursor Z + 2 Thiocarboxy-[sulfur-carrier protein] <=> Molybdopterin + 2 Sulfur-carrier protein (R09395, EC 2.8.1.12). Catalysed by molybdopterin synthase catalytic subunit: J2J98_07355.
4. Molybdopterin => Adenylated molybdopterin. ATP + Molybdopterin <=> Diphosphate + Adenylated molybdopterin (R09726, EC 2.7.7.75). Catalysed by molybdopterin adenylyltransferase: moaB (J2J98_04275).
5. Adenylated molybdopterin => Molybdoenzyme molybdenum cofactor. Adenylated molybdopterin + Molybdate <=> Molybdoenzyme molybdenum cofactor + AMP + H2O (R09735, EC 2.10.1.1). Catalysed by molybdopterin molybdotransferase: J2J98_10870.

Further reactions:
* GTP => 2,5-Diamino-6-(5-phospho-D-ribosylamino)pyrimidin-4(3H)-one. GTP + 4 H2O <=> Formate + 2,5-Diamino-6-(5-phospho-D-ribosylamino)pyrimidin-4(3H)-one + 2 Orthophosphate (R00425, EC 3.5.4.25). Catalysed by 3,4-dihydroxy 2-butanone 4-phosphate synthase / GTP cyclohydrolase II: ribB (J2J98_04550).
* 7,8-Dihydroneopterin 3'-triphosphate => 6-Pyruvoyltetrahydropterin. 7,8-Dihydroneopterin 3'-triphosphate <=> 6-Pyruvoyltetrahydropterin + Triphosphate (R04286, EC 4.2.3.12). Catalysed by 6-pyruvoyltetrahydropterin/6-carboxytetrahydropterin synthase: queD.
* 7,8-Dihydroneopterin => 7,8-Dihydroxanthopterin. 7,8-Dihydroneopterin + Oxygen <=> 7,8-Dihydroxanthopterin + Formate + Glycolaldehyde (R11037, EC 1.13.11.81). Catalysed by 7,8-dihydroneopterin aldolase/epimerase/oxygenase: folB.
* 7,8-Dihydroneopterin <=> 7,8-Dihydromonapterin (R11073, EC 5.1.99.8). Catalysed by 7,8-dihydroneopterin aldolase/epimerase/oxygenase: folB.
* Dihydrofolate <=> Folate. Dihydrofolate + NAD+ <=> Folate + NADH + H+ (R02235, EC 1.5.1.3). Catalysed by dihydrofolate reductase: J2J98_14100.
* Folate => Tetrahydrofolate. Tetrahydrofolate + 2 NAD+ <=> Folate + 2 NADH + 2 H+ (R00937, EC 1.5.1.3). Catalysed by dihydrofolate reductase: J2J98_14100.
* Tetrahydrofolate <=> THF-L-glutamate. ATP + Tetrahydrofolate + L-Glutamate <=> ADP + Orthophosphate + THF-L-glutamate (R00942, EC 6.3.2.17). Catalysed by dihydrofolate synthase / folylpolyglutamate synthase: J2J98_00120.
* Folate => Tetrahydrofolate. Tetrahydrofolate + 2 NADP+ <=> Folate + 2 NADPH + 2 H+ (R00940, EC 1.5.1.3). Catalysed by dihydrofolate reductase: J2J98_14100.
* Dihydrofolate <=> Folate. Dihydrofolate + NADP+ <=> Folate + NADPH + H+ (R02236, EC 1.5.1.3). Catalysed by dihydrofolate reductase: J2J98_14100.
* Tetrahydrobiopterin => 4a-Hydroxytetrahydrobiopterin. L-Phenylalanine + Tetrahydrobiopterin + Oxygen <=> L-Tyrosine + 4a-Hydroxytetrahydrobiopterin (R07211, EC 1.14.16.1). Catalysed by phenylalanine-4-hydroxylase: J2J98_08695.
* 4a-Hydroxytetrahydrobiopterin => Dihydrobiopterin. 4a-Hydroxytetrahydrobiopterin <=> Dihydrobiopterin + H2O (R04734, EC 4.2.1.96). Catalysed by 4a-hydroxytetrahydrobiopterin dehydratase: J2J98_20015.
* 7,8-Dihydrobiopterin => Tetrahydrobiopterin. Tetrahydrobiopterin + NADP+ <=> 7,8-Dihydrobiopterin + NADPH + H+ (R11765, EC 1.5.1.3). Catalysed by dihydrofolate reductase: J2J98_14100.
* Molybdoenzyme molybdenum cofactor => Guanylyl molybdenum cofactor. Molybdoenzyme molybdenum cofactor + GTP <=> Guanylyl molybdenum cofactor + Diphosphate (R11581, EC 2.7.7.77). Catalysed by molybdenum cofactor guanylyltransferase: mobA (J2J98_12055).
* Chorismate => 4-Amino-4-deoxychorismate. Chorismate + L-Glutamine <=> 4-Amino-4-deoxychorismate + L-Glutamate (R01716, EC 2.6.1.85). Catalysed by para-aminobenzoate synthetase component I: J2J98_18060.
* 4-Amino-4-deoxychorismate => 4-Aminobenzoate. 4-Amino-4-deoxychorismate <=> 4-Aminobenzoate + Pyruvate (R05553, EC 4.1.3.38). Catalysed by 4-amino-4-deoxychorismate lyase: J2J98_18065.
* THF-polyglutamate <=> THF-polyglutamate. ATP + THF-polyglutamate(n) + L-Glutamate <=> ADP + Orthophosphate + THF-polyglutamate(n+1) (R04241, EC 6.3.2.17). Catalysed by dihydrofolate synthase / folylpolyglutamate synthase: J2J98_00120.

Modules complete in this genome:
* Tetrahydrofolate biosynthesis, GTP => THF (M00126)
* Molybdenum cofactor biosynthesis, GTP => molybdenum cofactor (M00880)
* PreQ1 biosynthesis, GTP => 7-Aminomethyl-7-deazaguanine (M00988)
